Adenosylcobalamin biosynthesis in Kumtagia ephedrae

Class: Cofactor biosynthesis. Proteins placed by automatic annotation (unreviewed entries).

Sub-pathway: cob(II)yrinate a,c-diamide from precorrin-2 (aerobic route)
Step 9 of 10: hydrogenobyrinic acid a,c-diamide synthase (glutamine-hydrolyzing) (EC 6.3.5.9). Genes: cobB (C7I84_22415, A0A2P7S050)
  hydrogenobyrinate + 2 L-glutamine + 2 ATP + 2 H2O = hydrogenobyrinate a,c-diamide + 2 L-glutamate + 2 ADP + 2 phosphate + 2 H(+) [RHEA:12544]

Sub-pathway: cob(II)yrinate a,c-diamide from sirohydrochlorin (anaerobic route)
Step 6 of 10: cobalt-precorrin-5B (C(1))-methyltransferase (EC 2.1.1.195). Genes: cbiD (C7I84_22425, A0A2P7S0A6)
  Co-precorrin-5B + S-adenosyl-L-methionine = Co-precorrin-6A + S-adenosyl-L-homocysteine [RHEA:26285]

Sub-pathway: adenosylcobalamin from cob(II)yrinate a,c-diamide
Step 2 of 7: corrinoid adenosyltransferase (EC 2.5.1.17). Genes: cobO (C7I84_09345, A0A2P7SHC4)
  2 cob(II)yrinate a,c diamide + reduced [electron-transfer flavoprotein] + 2 ATP = 2 adenosylcob(III)yrinate a,c-diamide + 2 triphosphate + oxidized [electron-transfer flavoprotein] + 3 H(+) [RHEA:11528]
  2 cob(II)alamin + reduced [electron-transfer flavoprotein] + 2 ATP = 2 adenosylcob(III)alamin + 2 triphosphate + oxidized [electron-transfer flavoprotein] + 3 H(+) [RHEA:28671]
Step 2 of 7: corrinoid adenosyltransferase (EC 2.5.1.17). Genes: C7I84_28785 (A0A2P7RIU8)
  2 cob(II)alamin + reduced [electron-transfer flavoprotein] + 2 ATP = 2 adenosylcob(III)alamin + 2 triphosphate + oxidized [electron-transfer flavoprotein] + 3 H(+) [RHEA:28671]
  2 cob(II)yrinate a,c diamide + reduced [electron-transfer flavoprotein] + 2 ATP = 2 adenosylcob(III)yrinate a,c-diamide + 2 triphosphate + oxidized [electron-transfer flavoprotein] + 3 H(+) [RHEA:11528]
Step 5 of 7: adenosylcobinamide-phosphate guanylyltransferase (EC 2.7.7.62); adenosylcobinamide kinase (EC 2.7.1.156). Genes: C7I84_09350 (A0A2P7SH20)
  adenosylcob(III)inamide phosphate + GTP + H(+) = adenosylcob(III)inamide-GDP + diphosphate [RHEA:22712]
  adenosylcob(III)inamide + GTP = adenosylcob(III)inamide phosphate + GDP + H(+) [RHEA:15765]
  adenosylcob(III)inamide + ATP = adenosylcob(III)inamide phosphate + ADP + H(+) [RHEA:15769]
Step 7 of 7: adenosylcobinamide-GDP ribazoletransferase (EC 2.7.8.26). Genes: cobS (C7I84_22410, A0A2P7S090)
  alpha-ribazole + adenosylcob(III)inamide-GDP = adenosylcob(III)alamin + GMP + H(+) [RHEA:16049]
  alpha-ribazole 5'-phosphate + adenosylcob(III)inamide-GDP = adenosylcob(III)alamin 5'-phosphate + GMP + H(+) [RHEA:23560]

Not placed at a step:
Member: threonine-phosphate decarboxylase (EC 4.1.1.81). Genes: C7I84_12640 (A0A2P7SC94)
  O-phospho-L-threonine + H(+) = (R)-1-aminopropan-2-yl phosphate + CO2 [RHEA:11492]
Other members. Genes: C7I84_22460 (A0A2P7S063), cobM (C7I84_22430, A0A2P7S068), C7I84_22440 (A0A2P7S087), C7I84_22455 (A0A2P7S099), C7I84_22450 (A0A2P7S0A3), C7I84_22445 (A0A2P7S0B5), cobD (C7I84_12645, A0A2P7SCD6), cobQ (C7I84_12005, A0A2P7SCH6)
